Path2Models BMID000000142359: Valine, leucine and isoleucine degradation
Organism: Fervidicoccus fontis (strain DSM 19380 / VKM B-2539 / Kam940)
6 reactions and 19 genes.
The model assigns no subsystems; reactions are grouped by the KEGG pathway of their KEGG reaction, so a group may be only a fragment of its pathway. Arrows are two-way because the pipeline did not curate directions.

1. acetyl-CoA:acetoacetyl-CoA C-acetyltransferase (thioester-hydrolysing, carboxymethyl-forming), EC 2.3.3.10, 4.1.3.5
   H(+) + CoA + (3S)-3-hydroxy-3-methylglutaryl-CoA(5-) ⇌ acetoacetyl-CoA(4-) + H2O + acetyl-CoA(4-)  (intracellular)
   Genes: FFONT_RS01565
   KEGG R01978

2. Acetyl-CoA:acetyl-CoA C-acetyltransferase, EC 2.3.1.16, 2.3.1.9
   CoA + acetoacetyl-CoA(4-) ⇌ 2 acetyl-CoA(4-)  (intracellular)
   Genes: FFONT_RS01570 or FFONT_RS02985
   KEGG R00238

3. R07603, EC 1.2.4.4
   2 H(+) + (S)-3-methyl-2-oxovalerate + Thiamine diphosphate ⇌ CO(2) + 2-Methyl-1-hydroxybutyl-TPP  (intracellular)
   Genes: lpdA
   KEGG R07603

4. R07604, EC 1.2.4.4
   H(+) + [Dihydrolipoyllysine-residue (2-methylpropanoyl)transferase] S-(2-methylbutanoyl)dihydrolipoyllysine + Thiamine diphosphate ⇌ 2-Methyl-1-hydroxybutyl-TPP + Enzyme N6-(lipoyl)lysine  (intracellular)
   Genes: lpdA
   KEGG R07604

5. enzyme N6-(dihydrolipoyl)lysine:NAD+ oxidoreductase, EC 1.8.1.4
   H(+) + NADH(2-) + Enzyme N6-(lipoyl)lysine ⇌ dihydrolipoylprotein + NAD(+)  (intracellular)
   Genes: lpdA or FFONT_RS02700 or FFONT_RS02705 or FFONT_RS04375 or FFONT_RS04380 or FFONT_RS01600 or FFONT_RS01605 or FFONT_RS01610 or FFONT_RS01615 or FFONT_RS07100 or FFONT_RS04620 or FFONT_RS04625 or FFONT_RS05995 or FFONT_RS06000 or FFONT_RS06005 or FFONT_RS06010
   KEGG R07618

6. (S)-2-methylbutanoyl-CoA:enzyme N6-(dihydrolipoyl)lysine S-(2-methylbutanoyl)transferase, EC 2.3.1.168
   dihydrolipoylprotein + 2-methylbutanoyl-CoA ⇌ CoA + [Dihydrolipoyllysine-residue (2-methylpropanoyl)transferase] S-(2-methylbutanoyl)dihydrolipoyllysine  (intracellular)
   Genes: lpdA
   KEGG R03174

Genes: lpdA, FFONT_RS02700, FFONT_RS02705, FFONT_RS04375, FFONT_RS04380, FFONT_RS01600, FFONT_RS01605, FFONT_RS01610, FFONT_RS01615, FFONT_RS07100, FFONT_RS04620, FFONT_RS04625, FFONT_RS05995, FFONT_RS06000, FFONT_RS06005, FFONT_RS06010, FFONT_RS01570, FFONT_RS02985, FFONT_RS01565